sulfolactate degradation III in Candidatus Gallimonas merdigallinarum
Subsystem of Gallimonas_merdigallinarum_corn_gapFilled_adapted (ParkinsonLab/Chicken_microbiome), a genome-scale metabolic model of Candidatus Gallimonas merdigallinarum. It holds 7 reactions and 1 gene.

1. L-Aspartate:2-oxoglutarate aminotransferase, EC 2.6.1.1
   2-Oxoglutarate + L-Aspartate <=> L-Glutamate + Oxaloacetate  (cytosol)
   Genes: k141_598_653_1840

2. L-Phenylalanine:2-oxoglutarate aminotransferase, EC 2.6.1.1, 2.6.1.57, 2.6.1.27
   2-Oxoglutarate + L-Phenylalanine <=> L-Glutamate + Phenylpyruvate  (cytosol)
   Genes: k141_598_653_1840

3. L-Tyrosine:2-oxoglutarate aminotransferase, EC 2.6.1.1
   2-Oxoglutarate + L-Tyrosine <=> L-Glutamate + p-hydroxyphenylpyruvate  (cytosol)
   Genes: k141_598_653_1840

4. L-Cysteine:2-oxoglutarate aminotransferase, EC 2.6.1.1
   2-Oxoglutarate + L-Cysteine <=> L-Glutamate + Mercaptopyruvate  (cytosol)
   Genes: k141_598_653_1840

5. L-Cysteate:2-oxoglutarate aminotransferase, EC 2.6.1.1
   2-Oxoglutarate + L-Cysteate <=> L-Glutamate + 3-Sulfopyruvate  (cytosol)
   Genes: k141_598_653_1840

6. 3-Sulfino-L-alanine:2-oxoglutarate aminotransferase, EC 2.6.1.1
   2-Oxoglutarate + 3-Sulfinoalanine <=> L-Glutamate + 3-Sulfinopyruvate  (cytosol)
   Genes: k141_598_653_1840

7. L-erythro-4-Hydroxyglutamate:2-oxoglutarate aminotransferase, EC 2.6.1.1
   2-Oxoglutarate + (2S,4R)-2-amino-4-hydroxypentanedioate <=> L-Glutamate + (2R)-2-hydroxy-4-oxopentanedioate  (cytosol)
   Genes: k141_598_653_1840